Target: RT1-Ha
Organism: Rattus norvegicus (translated from human by orthology)
Identifier: Q6MGB1

Regulation collected from pathway and interaction resources:
1. A6K2T4 induces transcription of RT1-Ha [ARACNe-GTEx, ENCODE-distal, ENCODE-proximal, KEGG, TRRUST, DoRothEA confidence A; PMID 11258423]
2. Rfxank induces transcription of RT1-Ha [TRRUST; PMID 11258423]
3. Rfxap induces transcription of RT1-Ha [TRRUST; PMID 11258423]
4. Binding partners, no direction known: A0A8I6G527 [HINT, HPRD, Macrophage, SPIKE; PMID 20356827, 24995984, 25020231, 33961781, 36442096, 37100059, 8649448, 16189514]; Cd74 [HPRD, Macrophage, SPIKE; PMID 16242130, 2391366]